NDUFB11: predicted functional interactions
Reactome functional interaction network. Organism: Homo sapiens.

- NDUFB11 has a predicted functional interaction (classifier score) with MT-ND4L (0.91), UQCRB (0.92), UQCRC1 (0.88).